# beta-Alanine metabolism - Pontivivens ytuae
KEGG pathway poz00410
Organism: Pontivivens ytuae (Prokaryotes > Bacteria > Alphaproteobacteria > Pontivivens)
Projected from a reference pathway through KEGG orthologs, so not all of it need apply to this organism.
Class: Metabolism > Metabolism of other amino acids

## Pyrimidine degradation, uracil => beta-alanine, thymine => 3-aminoisobutanoate (module M00046, complete in this genome)
Step 1: Uracil <=> 5,6-Dihydrouracil. 5,6-Dihydrouracil + NAD+ <=> Uracil + NADH + H+ (R00977, EC 1.3.1.1). Catalysed by dihydropyrimidine dehydrogenase (NAD+) subunit PreT: I0K15_11170; dihydropyrimidine dehydrogenase (NAD+) subunit PreA: preA (I0K15_11165).
Step 2: 5,6-Dihydrouracil <=> 3-Ureidopropionate. 5,6-Dihydrouracil + H2O <=> 3-Ureidopropionate (R02269, EC 3.5.2.2). Catalysed by dihydropyrimidinase: hydA (I0K15_11135).
Step 3: 3-Ureidopropionate <=> beta-Alanine. 3-Ureidopropionate + H2O <=> beta-Alanine + CO2 + Ammonia (R00905, EC 3.5.1.6). Catalysed by beta-ureidopropionase / N-carbamoyl-L-amino-acid hydrolase: I0K15_11140.
Step 4: New starting compound: Thymine => (R)-5,6-Dihydrothymine. (R)-5,6-Dihydrothymine + NAD+ <=> Thymine + NADH + H+ (R11026, EC 1.3.1.1). Catalysed by dihydropyrimidine dehydrogenase (NAD+) subunit PreT: I0K15_11170; dihydropyrimidine dehydrogenase (NAD+) subunit PreA: preA.
Step 5: (R)-5,6-Dihydrothymine => (R)-3-Ureidoisobutyrate. (R)-5,6-Dihydrothymine + H2O <=> (R)-3-Ureidoisobutyrate (R03055, EC 3.5.2.2). Catalysed by dihydropyrimidinase: hydA.
Step 6: (R)-3-Ureidoisobutyrate => (R)-3-Amino-2-methylpropanoate. (R)-3-Ureidoisobutyrate + H2O <=> (R)-3-Amino-2-methylpropanoate + CO2 + Ammonia (R04666, EC 3.5.1.6). Catalysed by beta-ureidopropionase / N-carbamoyl-L-amino-acid hydrolase: I0K15_11140.

## Further reactions
- Propenoyl-CoA <=> 3-Hydroxypropionyl-CoA. 3-Hydroxypropionyl-CoA <=> Propenoyl-CoA + H2O (R03045, EC 4.2.1.17). Catalysed by 3-hydroxyacyl-CoA dehydrogenase / enoyl-CoA hydratase / 3-hydroxybutyryl-CoA epimerase: I0K15_00905.
- 3-Oxopropanoate => Acetyl-CoA. 3-Oxopropanoate + CoA + NAD+ <=> Acetyl-CoA + CO2 + NADH + H+ (R00705, EC 1.2.1.18, 1.2.1.27). Catalysed by malonate-semialdehyde dehydrogenase (acetylating) / methylmalonate-semialdehyde dehydrogenase: I0K15_10525, I0K15_11145.
- 3-Oxopropanoate => Acetyl-CoA. 3-Oxopropanoate + CoA + NADP+ <=> Acetyl-CoA + CO2 + NADPH + H+ (R00706, EC 1.2.1.18). Catalysed by malonate-semialdehyde dehydrogenase (acetylating) / methylmalonate-semialdehyde dehydrogenase: I0K15_10525, I0K15_11145.
- 3-Oxopropanoate <=> beta-Alanine. L-Alanine + 3-Oxopropanoate <=> Pyruvate + beta-Alanine (R00907, EC 2.6.1.18). Catalysed by beta-alanine--pyruvate transaminase: I0K15_11150.
- beta-Alanine => Pantothenate. ATP + (R)-Pantoate + beta-Alanine <=> AMP + Diphosphate + Pantothenate (R02473, EC 6.3.2.1). Catalysed by pantoate--beta-alanine ligase: I0K15_17530.
- 3-Aminopropanal => beta-Alanine. 3-Aminopropanal + NAD+ + H2O <=> beta-Alanine + NADH + H+ (R00904, EC 1.2.1.3). Catalysed by aldehyde dehydrogenase (NAD+): I0K15_10980.
- 4-Aminobutyraldehyde => 4-Aminobutanoate. 4-Aminobutyraldehyde + NAD+ + H2O <=> 4-Aminobutanoate + NADH + H+ (R02549, EC 1.2.1.3). Catalysed by aldehyde dehydrogenase (NAD+): I0K15_10980.

## Modules complete in this genome
- Pyrimidine degradation, uracil => beta-alanine, thymine => 3-aminoisobutanoate (M00046)
